Photosynthesis > photophosphorylation > chlororespiration > NADH dehydrogenase-like (NDH) complex > assembly and maintenance > assembly factor (CRR1)
Lactuca sativa, MapMan bin assignment (PLAZA 5.0)

Identifier: 1.1.8.1.6.3
Parent bin: Photosynthesis > photophosphorylation > chlororespiration > NADH dehydrogenase-like (NDH) complex > assembly and maintenance

Genes assigned to this bin (1):
- Lsat_1_v5_gn_8_7461
